Organism: Equus caballus

Ligands in cell-cell communication lists:
1. CCL1: listed by ConnectomeDB2025; inferred from the human pair; PMID 10419462, 12645948, 16221874, 9211859
2. CCL16: listed by ConnectomeDB2025; inferred from the human pair; PMID 10910894
3. CCL17: listed by ConnectomeDB2025; inferred from the human pair; PMID 12832759, 9521068
4. CCL8: listed by ConnectomeDB2025; inferred from the human pair; PMID 21217759

Receptor: CCR8